Protein modification > phosphorylation > protein tyrosine phosphatase (PTP) superfamily > PTP phosphatase (SSU72)
Miscanthus sinensis, MapMan bin assignment (PLAZA 5.0)

Identifier: 18.4.24.3
Parent bin: Protein modification > phosphorylation > protein tyrosine phosphatase (PTP) superfamily

Genes assigned to this bin (2):
- Misin14G051000
- Misin15G073200
